Clusters of the STRING functional association network
Organism: Panicum hallii var. hallii

Proteasome complex: GQ55_9G008600, GQ55_9G061000, GQ55_9G124500, GQ55_9G151700, GQ55_9G357900, GQ55_9G357700, GQ55_9G380700, GQ55_9G456900, GQ55_9G508500, GQ55_9G545500, GQ55_9G591800, GQ55_8G230100, GQ55_7G154800, GQ55_7G188400, GQ55_7G267800, GQ55_7G276400, GQ55_7G279100, GQ55_7G317800, GQ55_6G066700, GQ55_6G070200, GQ55_6G263200, GQ55_6G283800, GQ55_6G283000, GQ55_5G059100, GQ55_5G119900, GQ55_5G421700, GQ55_5G509700, GQ55_4G072000, GQ55_4G094300, GQ55_4G309800, GQ55_4G321900, GQ55_4G325200, GQ55_4G334400, GQ55_4G344400, GQ55_3G144200, GQ55_3G198300, GQ55_3G268300, GQ55_3G466300, GQ55_2G120600, GQ55_2G239300, GQ55_2G313400, GQ55_2G320200, GQ55_2G337000, GQ55_2G339800, GQ55_2G432100, GQ55_2G484600, GQ55_1G027500, GQ55_1G033700, GQ55_1G061300, GQ55_1G078800, GQ55_1G287600, GQ55_1G312100, GQ55_1G414900, GQ55_1G426700
Nucleotide-sugar transporter, and Glucose transporter GLUT: GQ55_7G192400, GQ55_5G054800, GQ55_4G065700, GQ55_2G246400, GQ55_1G059700, GQ55_1G291000
Proteasome complex: GQ55_9G008600, GQ55_9G124500, GQ55_9G151700, GQ55_9G357900, GQ55_9G357700, GQ55_9G380700, GQ55_9G508500, GQ55_9G545500, GQ55_8G230100, GQ55_7G154800, GQ55_7G188400, GQ55_7G267800, GQ55_7G276400, GQ55_7G317800, GQ55_6G066700, GQ55_6G070200, GQ55_6G283800, GQ55_5G059100, GQ55_5G119900, GQ55_5G421700, GQ55_4G072000, GQ55_4G094300, GQ55_4G309800, GQ55_4G321900, GQ55_4G325200, GQ55_4G334400, GQ55_4G344400, GQ55_3G144200, GQ55_3G198300, GQ55_3G268300, GQ55_3G466300, GQ55_2G120600, GQ55_2G239300, GQ55_2G313400, GQ55_2G320200, GQ55_2G337000, GQ55_2G339800, GQ55_2G432100, GQ55_2G484600, GQ55_1G033700, GQ55_1G078800, GQ55_1G287600, GQ55_1G312100, GQ55_1G414900, GQ55_1G426700
Mixed, incl. TLC ATP/ADP transporter, and Polycistronic mRNA processing: GQ55_8G008900, GQ55_6G070100, GQ55_5G013100, GQ55_5G092100, GQ55_2G465800
Proteasome complex: GQ55_9G008600, GQ55_9G124500, GQ55_9G357700, GQ55_9G508500, GQ55_9G545500, GQ55_8G230100, GQ55_7G267800, GQ55_7G317800, GQ55_6G066700, GQ55_6G070200, GQ55_6G283800, GQ55_5G059100, GQ55_5G119900, GQ55_4G072000, GQ55_4G094300, GQ55_4G309800, GQ55_4G321900, GQ55_4G325200, GQ55_4G334400, GQ55_4G344400, GQ55_3G144200, GQ55_3G198300, GQ55_3G268300, GQ55_3G466300, GQ55_2G313400, GQ55_2G320200, GQ55_2G337000, GQ55_2G432100, GQ55_1G033700, GQ55_1G287600, GQ55_1G312100
Mixed, incl. Coenzyme A transport, and Protein of unknown function DUF674: GQ55_9G340800, GQ55_9G638500, GQ55_7G267400, GQ55_6G193500, GQ55_5G272800, GQ55_1G089200, GQ55_1G091000
Mixed, incl. Interferon gamma signaling, and GSKIP domain superfamily: GQ55_9G529000, GQ55_4G198400, GQ55_3G171200, GQ55_2G070000, GQ55_1G094000, GQ55_1G151500, GQ55_1G365300
Threonine protease: GQ55_9G124500, GQ55_8G230100, GQ55_5G119900, GQ55_4G072000, GQ55_4G325200, GQ55_4G334400, GQ55_4G344400, GQ55_2G313400, GQ55_2G320200, GQ55_2G337000, GQ55_2G432100, GQ55_1G312100
Metal-nicotianamine transporter YSL-like, and Transmembrane amino acid transporter protein: GQ55_9G206500, GQ55_8G056300, GQ55_7G117300, GQ55_7G117500, GQ55_7G177500, GQ55_7G218300, GQ55_7G218400, GQ55_7G218600, GQ55_7G218500, GQ55_7G230600, GQ55_7G278500, GQ55_7G316200, GQ55_7G329400, GQ55_6G277200, GQ55_5G068000, GQ55_5G070900, GQ55_5G543000, GQ55_4G113000, GQ55_4G112900, GQ55_4G113100, GQ55_3G045500, GQ55_3G046700, GQ55_3G046800, GQ55_3G046900, GQ55_3G047100, GQ55_3G052800, GQ55_3G264100, GQ55_3G338700, GQ55_3G339000, GQ55_3G338900, GQ55_3G416700, GQ55_3G417400, GQ55_3G417600, GQ55_3G417100, GQ55_2G019900, GQ55_1G010800, GQ55_1G310800, GQ55_1G320800, GQ55_1G320700, GQ55_1G368500
Metal-nicotianamine transporter YSL-like, and Transmembrane amino acid transporter protein: GQ55_9G206500, GQ55_8G056300, GQ55_7G117300, GQ55_7G117500, GQ55_7G177500, GQ55_7G218300, GQ55_7G218400, GQ55_7G218500, GQ55_7G230600, GQ55_7G278500, GQ55_7G316200, GQ55_7G329400, GQ55_6G277200, GQ55_5G068000, GQ55_4G113000, GQ55_4G112900, GQ55_4G113100, GQ55_3G045500, GQ55_3G046700, GQ55_3G046800, GQ55_3G046900, GQ55_3G047100, GQ55_3G264100, GQ55_3G338700, GQ55_3G339000, GQ55_3G338900, GQ55_3G416700, GQ55_3G417400, GQ55_3G417600, GQ55_3G417100, GQ55_2G019900, GQ55_1G010800, GQ55_1G310800, GQ55_1G320700
Mixed, incl. Metal-nicotianamine transporter YSL-like, and Ureide permease: GQ55_9G206500, GQ55_8G056300, GQ55_7G117300, GQ55_7G117500, GQ55_7G218300, GQ55_7G218400, GQ55_7G218500, GQ55_7G278500, GQ55_7G329400, GQ55_6G277200, GQ55_5G068000, GQ55_4G113000, GQ55_4G112900, GQ55_4G113100, GQ55_3G045500, GQ55_3G046700, GQ55_3G046800, GQ55_3G046900, GQ55_3G047100, GQ55_3G264100, GQ55_3G338700, GQ55_3G338900, GQ55_3G416700, GQ55_3G417400, GQ55_3G417600, GQ55_3G417100, GQ55_1G010800, GQ55_1G310800
Metal-nicotianamine transporter YSL-like, and Ureide permease: GQ55_8G056300, GQ55_7G117300, GQ55_7G117500, GQ55_7G218300, GQ55_7G218400, GQ55_7G218500, GQ55_7G278500, GQ55_7G329400, GQ55_5G068000, GQ55_4G112900, GQ55_4G113100, GQ55_3G045500, GQ55_3G046700, GQ55_3G046800, GQ55_3G046900, GQ55_3G264100, GQ55_3G338700, GQ55_3G416700, GQ55_3G417400, GQ55_3G417600, GQ55_3G417100, GQ55_1G010800, GQ55_1G310800
Ureide permease, and Metal-nicotianamine transporter YSL-like: GQ55_8G056300, GQ55_7G117300, GQ55_7G117500, GQ55_7G218300, GQ55_7G218400, GQ55_7G218500, GQ55_7G329400, GQ55_5G068000, GQ55_4G113100, GQ55_3G045500, GQ55_3G046800, GQ55_3G046900, GQ55_3G264100, GQ55_3G416700, GQ55_3G417400, GQ55_3G417600, GQ55_3G417100, GQ55_1G310800
Ureide permease, and Metal-nicotianamine transporter YSL-like: GQ55_8G056300, GQ55_7G218300, GQ55_7G218400, GQ55_7G218500, GQ55_5G068000, GQ55_4G113100, GQ55_3G264100, GQ55_3G416700, GQ55_3G417400, GQ55_3G417600, GQ55_3G417100, GQ55_1G310800
Threonine protease: GQ55_9G124500, GQ55_5G119900, GQ55_4G072000, GQ55_4G325200, GQ55_4G334400, GQ55_4G344400, GQ55_2G337000
Ureide permease, and Metal-nicotianamine transporter YSL-like: GQ55_7G218400, GQ55_7G218500, GQ55_5G068000, GQ55_3G264100, GQ55_3G417400, GQ55_3G417600
Amino acid transporter, transmembrane domain, and Respiratory supercomplex factor 2, mitochondrial: GQ55_9G179700, GQ55_9G349700, GQ55_9G544800, GQ55_9G644400, GQ55_8G040500, GQ55_8G085100, GQ55_7G165100, GQ55_6G021300, GQ55_6G021700, GQ55_6G021200, GQ55_6G021500, GQ55_6G075200, GQ55_6G083700, GQ55_5G086000, GQ55_5G160800, GQ55_3G007100, GQ55_3G065100, GQ55_3G067900, GQ55_3G168500, GQ55_3G249000, GQ55_1G023300, GQ55_1G282500
Amino acid transporter, transmembrane domain, and Respiratory supercomplex factor 2, mitochondrial: GQ55_9G349700, GQ55_9G544800, GQ55_8G040500, GQ55_8G085100, GQ55_7G165100, GQ55_6G021300, GQ55_6G021700, GQ55_6G021500, GQ55_6G075200, GQ55_6G083700, GQ55_5G086000, GQ55_3G065100, GQ55_3G067900, GQ55_3G249000, GQ55_1G023300, GQ55_1G282500
Transmembrane amino acid transporter protein, and Acidic amino acid transport: GQ55_9G349700, GQ55_9G544800, GQ55_8G040500, GQ55_8G085100, GQ55_7G165100, GQ55_6G021700, GQ55_6G075200, GQ55_5G086000, GQ55_3G065100, GQ55_3G067900, GQ55_3G249000
Transmembrane amino acid transporter protein: GQ55_9G349700, GQ55_9G544800, GQ55_8G040500, GQ55_5G086000, GQ55_3G249000
Mixed, incl. Suppressor of white apricot, and Regulation of post-transcriptional gene silencing by RNA: GQ55_J001300, GQ55_9G084500, GQ55_9G546600, GQ55_5G070800, GQ55_5G193700, GQ55_3G175500
Mixed, incl. Fucosylation, and Divergent PAP2 family: GQ55_9G132200, GQ55_6G021900, GQ55_5G195100, GQ55_2G238000, GQ55_1G431500
Mixed, incl. Copine, C-terminal, and Rust resistance kinase Lr10: GQ55_5G048500, GQ55_5G198600, GQ55_5G199000, GQ55_5G544900, GQ55_4G087600, GQ55_3G011900, GQ55_3G180400, GQ55_3G378200, GQ55_2G286900, GQ55_1G396900
Copine, C-terminal, and WRKY transcription factor, plant: GQ55_5G048500, GQ55_5G199000, GQ55_5G544900, GQ55_3G378200, GQ55_1G396900
Mixed, incl. Exonuclease V, and Methyltransferase (Class A): GQ55_9G063100, GQ55_9G556000, GQ55_9G573500, GQ55_7G137300, GQ55_6G037200, GQ55_6G055600, GQ55_6G267000, GQ55_5G029700, GQ55_5G112800, GQ55_5G228600, GQ55_5G243400, GQ55_3G096000, GQ55_3G096100, GQ55_2G256600, GQ55_1G255900
Mixed, incl. CLASP N terminal, and HEAT, type 2: GQ55_9G556000, GQ55_6G267000, GQ55_5G112800, GQ55_5G243400, GQ55_2G256600
Mixed, incl. Methyltransferase (Class A), and Sterol desaturase Scs7: GQ55_9G063100, GQ55_9G573500, GQ55_7G137300, GQ55_6G037200, GQ55_6G055600, GQ55_5G228600, GQ55_1G255900
Mixed, incl. Universal stress protein A family, and Sodium/solute symporter superfamily: GQ55_9G047000, GQ55_9G084300, GQ55_9G236700, GQ55_9G412500, GQ55_9G503600, GQ55_9G598100, GQ55_9G646600, GQ55_8G007000, GQ55_8G014300, GQ55_8G056000, GQ55_7G086400, GQ55_7G109900, GQ55_7G242200, GQ55_7G255700, GQ55_7G291700, GQ55_7G285900, GQ55_6G007800, GQ55_6G016000, GQ55_6G016700, GQ55_6G205000, GQ55_5G011700, GQ55_5G096100, GQ55_5G098900, GQ55_5G270000, GQ55_5G341400, GQ55_5G341500, GQ55_5G387200, GQ55_4G024100, GQ55_4G135600, GQ55_3G005700, GQ55_3G236100, GQ55_3G279800, GQ55_3G430200, GQ55_3G430100, GQ55_2G035300, GQ55_2G116300, GQ55_2G275300, GQ55_1G234600, GQ55_1G298200, GQ55_1G356900, GQ55_1G358500, GQ55_1G407600
Mixed, incl. Universal stress protein A family, and Lipocalin family conserved site: GQ55_9G084300, GQ55_9G236700, GQ55_9G503600, GQ55_8G007000, GQ55_8G014300, GQ55_8G056000, GQ55_7G086400, GQ55_7G109900, GQ55_7G255700, GQ55_7G291700, GQ55_7G285900, GQ55_6G007800, GQ55_6G016000, GQ55_6G205000, GQ55_5G011700, GQ55_5G098900, GQ55_5G270000, GQ55_5G387200, GQ55_3G005700, GQ55_3G279800, GQ55_3G430200, GQ55_3G430100, GQ55_2G116300, GQ55_2G275300, GQ55_1G234600, GQ55_1G298200, GQ55_1G356900, GQ55_1G358500, GQ55_1G407600
Mixed, incl. Universal stress protein A family, and Lipocalin family conserved site: GQ55_9G236700, GQ55_9G503600, GQ55_8G007000, GQ55_8G014300, GQ55_8G056000, GQ55_7G086400, GQ55_7G255700, GQ55_7G291700, GQ55_6G016000, GQ55_6G205000, GQ55_5G011700, GQ55_5G098900, GQ55_5G270000, GQ55_5G387200, GQ55_3G005700, GQ55_3G279800, GQ55_3G430100, GQ55_2G275300, GQ55_1G298200, GQ55_1G358500, GQ55_1G407600
Universal stress protein A family, and Sodium/solute symporter superfamily: GQ55_9G236700, GQ55_9G503600, GQ55_8G007000, GQ55_8G014300, GQ55_5G270000, GQ55_3G005700, GQ55_3G430100, GQ55_1G407600
Mixed, incl. SecA motor DEAD, and Protein translocase complex, SecE/Sec61-gamma subunit: GQ55_8G056000, GQ55_7G086400, GQ55_5G011700, GQ55_5G387200, GQ55_3G279800, GQ55_2G275300
Mixed, incl. Enzyme-substrate adaptor activity, and Kelch repeat F-box protein SAGL1-like: GQ55_9G084300, GQ55_7G109900, GQ55_7G285900, GQ55_3G430200, GQ55_1G356900
Mostly uncharacterized, incl. Cactus-binding C-terminus of cactin protein, and UTP:glucose-1-phosphate uridylyltransferase activity: GQ55_9G047000, GQ55_9G412500, GQ55_9G598100, GQ55_9G646600, GQ55_7G242200, GQ55_6G016700, GQ55_5G096100, GQ55_5G341400, GQ55_5G341500, GQ55_4G024100, GQ55_4G135600, GQ55_3G236100, GQ55_2G035300
Mixed, incl. Cactus-binding C-terminus of cactin protein, and Proton-transporting ATP synthase complex assembly: GQ55_9G047000, GQ55_9G412500, GQ55_9G598100, GQ55_9G646600, GQ55_7G242200, GQ55_5G096100, GQ55_4G135600, GQ55_2G035300
Proteasome accessory complex: GQ55_9G008600, GQ55_9G357700, GQ55_9G508500, GQ55_7G267800, GQ55_7G317800, GQ55_6G070200, GQ55_6G283800, GQ55_4G094300, GQ55_4G309800, GQ55_4G321900, GQ55_3G144200, GQ55_3G268300, GQ55_3G466300, GQ55_1G033700, GQ55_1G287600
Proteasome accessory complex: GQ55_9G508500, GQ55_7G267800, GQ55_7G317800, GQ55_6G283800, GQ55_4G094300, GQ55_4G309800, GQ55_4G321900, GQ55_3G144200, GQ55_1G033700, GQ55_1G287600
Mixed, incl. G0 and Early G1, and G1 Phase: GQ55_9G048900, GQ55_9G152400, GQ55_9G153200, GQ55_9G173700, GQ55_9G195800, GQ55_9G233500, GQ55_9G383400, GQ55_9G392600, GQ55_9G453500, GQ55_9G497800, GQ55_9G573000, GQ55_9G611200, GQ55_8G191300, GQ55_7G020900, GQ55_7G049200, GQ55_7G135100, GQ55_7G169400, GQ55_7G267100, GQ55_6G167400, GQ55_6G201300, GQ55_6G207400, GQ55_6G243000, GQ55_6G271700, GQ55_5G096400, GQ55_5G150500, GQ55_5G205900, GQ55_5G245300, GQ55_5G382500, GQ55_5G416400, GQ55_5G416500, GQ55_5G512100, GQ55_5G537500, GQ55_4G145000, GQ55_4G282500, GQ55_4G286600, GQ55_4G325900, GQ55_4G327900, GQ55_3G034900, GQ55_3G071700, GQ55_3G206400, GQ55_3G429700, GQ55_3G437500, GQ55_3G454200, GQ55_3G465400, GQ55_3G465600, GQ55_3G489500, GQ55_2G041100, GQ55_2G245200, GQ55_2G249400, GQ55_2G249900, GQ55_2G254900, GQ55_2G285500, GQ55_2G436700, GQ55_2G443600, GQ55_1G106200, GQ55_1G108000, GQ55_1G183100, GQ55_1G253100, GQ55_1G292800
Mixed, incl. G0 and Early G1, and E2F Family: GQ55_9G048900, GQ55_9G152400, GQ55_9G153200, GQ55_9G173700, GQ55_9G195800, GQ55_9G233500, GQ55_9G383400, GQ55_9G392600, GQ55_9G453500, GQ55_9G497800, GQ55_9G573000, GQ55_9G611200, GQ55_8G191300, GQ55_7G020900, GQ55_7G049200, GQ55_7G135100, GQ55_7G169400, GQ55_7G267100, GQ55_6G167400, GQ55_6G201300, GQ55_6G207400, GQ55_6G243000, GQ55_6G271700, GQ55_5G096400, GQ55_5G150500, GQ55_5G205900, GQ55_5G245300, GQ55_5G382500, GQ55_5G416500, GQ55_5G512100, GQ55_5G537500, GQ55_4G145000, GQ55_4G282500, GQ55_4G286600, GQ55_4G325900, GQ55_4G327900, GQ55_3G034900, GQ55_3G071700, GQ55_3G206400, GQ55_3G437500, GQ55_3G454200, GQ55_3G465400, GQ55_3G465600, GQ55_2G041100, GQ55_2G245200, GQ55_2G254900, GQ55_2G285500, GQ55_2G436700, GQ55_2G443600, GQ55_1G106200, GQ55_1G108000, GQ55_1G253100, GQ55_1G292800
Mixed, incl. G0 and Early G1, and E2F Family: GQ55_9G048900, GQ55_9G152400, GQ55_9G153200, GQ55_9G173700, GQ55_9G195800, GQ55_9G233500, GQ55_9G383400, GQ55_9G453500, GQ55_9G573000, GQ55_9G611200, GQ55_8G191300, GQ55_7G020900, GQ55_7G049200, GQ55_7G135100, GQ55_7G169400, GQ55_7G267100, GQ55_6G167400, GQ55_6G201300, GQ55_6G207400, GQ55_6G243000, GQ55_6G271700, GQ55_5G096400, GQ55_5G150500, GQ55_5G205900, GQ55_5G245300, GQ55_5G512100, GQ55_5G537500, GQ55_4G145000, GQ55_4G282500, GQ55_4G286600, GQ55_4G325900, GQ55_4G327900, GQ55_3G034900, GQ55_3G071700, GQ55_3G206400, GQ55_3G437500, GQ55_3G454200, GQ55_3G465400, GQ55_3G465600, GQ55_2G041100, GQ55_2G245200, GQ55_2G254900, GQ55_2G285500, GQ55_2G436700, GQ55_1G106200, GQ55_1G108000, GQ55_1G253100, GQ55_1G292800
